Organism: Bifidobacterium [indicum] DSM 20214 = LMG 11587. Proteins placed by automatic annotation (unreviewed entries).

Other members. Genes: BINDI_0950 (A0A087VV59)

Pathway: 1-deoxy-D-xylulose 5-phosphate biosynthesis (metabolic intermediate biosynthesis) in Bifidobacterium [indicum] DSM 20214 = LMG 11587.
